Secondary metabolism > phenolics > flavonoid biosynthesis > aurones
Lactuca sativa, MapMan bin assignment (PLAZA 5.0)

Identifier: 9.2.2.8
Parent bin: Secondary metabolism > phenolics > flavonoid biosynthesis
Child terms with annotated genes: Secondary metabolism > phenolics > flavonoid biosynthesis > aurones > aureusidin synthase (17)

Secondary metabolism > phenolics > flavonoid biosynthesis > aurones > aureusidin synthase (17):
Lsat_1_v5_gn_0_46281, Lsat_1_v5_gn_0_6400, Lsat_1_v5_gn_0_6520, Lsat_1_v5_gn_2_43561, Lsat_1_v5_gn_4_54301, Lsat_1_v5_gn_4_54680, Lsat_1_v5_gn_4_54780, Lsat_1_v5_gn_5_119940, Lsat_1_v5_gn_7_100741, Lsat_1_v5_gn_7_100781, Lsat_1_v5_gn_7_101100, Lsat_1_v5_gn_8_99761, Lsat_1_v5_gn_9_102021, Lsat_1_v5_gn_9_102161, Lsat_1_v5_gn_9_102220, Lsat_1_v5_gn_9_102320, Lsat_1_v5_gn_9_1560
